Protoporphyrin-IX biosynthesis in Sphingomonas desiccabilis

Class: Porphyrin-containing compound metabolism. Proteins placed by automatic annotation (unreviewed entries).

Sub-pathway: 5-aminolevulinate from glycine
Step 1 of 1: 5-aminolevulinate synthase (EC 2.3.1.37). Genes: hemA (EO081_08995, A0A4V1QNZ5)
  succinyl-CoA + glycine + H(+) = 5-aminolevulinate + CO2 + CoA [RHEA:12921]

Sub-pathway: coproporphyrinogen-III from 5-aminolevulinate
Step 1 of 4: porphobilinogen synthase (EC 4.2.1.24). Genes: hemB (EO081_07055, A0A4Q2J122)
  2 5-aminolevulinate = porphobilinogen + 2 H2O + H(+) [RHEA:24064]
Step 2 of 4: hydroxymethylbilane synthase (EC 2.5.1.61). Genes: hemC (EO081_14285, A0A4Q2IM19)
  4 porphobilinogen + H2O = hydroxymethylbilane + 4 NH4(+) [RHEA:13185]
Step 4 of 4: uroporphyrinogen decarboxylase (EC 4.1.1.37). Genes: hemE (EO081_14155, A0A4Q2IN07)
  uroporphyrinogen III + 4 H(+) = coproporphyrinogen III + 4 CO2 [RHEA:19865]

Sub-pathway: protoporphyrinogen-IX from coproporphyrinogen-III (AdoMet route)
Step 1 of 1: coproporphyrinogen dehydrogenase (EC 1.3.98.3). Genes: hemN (EO081_04725, A0A4Q2J0B8)
  coproporphyrinogen III + 2 S-adenosyl-L-methionine = protoporphyrinogen IX + 2 5'-deoxyadenosine + 2 L-methionine + 2 CO2 [RHEA:15425]

Sub-pathway: protoporphyrin-IX from protoporphyrinogen-IX
Step 1 of 1. Genes: EO081_14160 (A0A4Q2IQ89)
  protoporphyrinogen IX + 3 A = protoporphyrin IX + 3 AH2 [RHEA:62000]
